Pyrimidine salvage in Natronobacterium gregoryi SP2

Genome GCF_000230715.2 (Euryarchaeota); 7 of 11 orthologous groups present.

- Cdd, Cytidine deaminase (COG0295; EC 3.5.4.5): NATGR_RS01740 (WP_005580212.1, 131 aa)
- SsnA, Cytosine deaminase (COG0402; EC 3.5.4.1): NATGR_RS02380 (WP_015233249.1, 434 aa), NATGR_RS07310 (WP_005578851.1, 474 aa), NATGR_RS08715 (WP_005578261.1, 432 aa), NATGR_RS17260 (WP_005575929.1, 340 aa)
- Upp, Uracil phosphoribosyltransferase (COG0035; EC 2.4.2.9): NATGR_RS06865 (WP_005579055.1, 225 aa)
- Udk, Uridine kinase (COG0572; EC 2.7.1.48): NATGR_RS13645 (WP_005577300.1, 229 aa)
- NrdB, Ribonucleotide reductase beta subunit (COG0208; EC 1.17.4.1): NATGR_RS10615 (WP_005579162.1, 295 aa)
- NrdA, Ribonucleotide reductase alpha subunit (COG0209; EC 1.17.4.1): NATGR_RS18255 (WP_005575987.1, 1041 aa)
- Udp, Uridine phosphorylase (COG2820; EC 2.4.2.3): NATGR_RS01730 (WP_005580210.1, 275 aa), NATGR_RS05500 (WP_005580665.1, 242 aa)
Not found in this genome: PyrR (COG2065), DeoA (COG0213), Tdk (COG1435), URH1 (COG1957)
